Xylose degradation

Organism: Pistacia vera
Source: Plant Reactome R-PVE-1119451

Inferred computationally, by protein orthology, from the curated rice pathway; names of forms and residue numbers follow that pathway's proteins.

Parent pathway: Carbohydrate metabolism

Steps in order:

(1) Xylose isomerase
Inputs: D-xylose
Outputs: D-xylulose
Location: cytosol
Catalysed by: Homologues of xylose isomerase (LOC_OS07G47290), xylose isomerase activity (EC 5.3.1.5)
Where:
  D-xylose = aldehydo-D-xylose
  Homologues of xylose isomerase (LOC_OS07G47290) = any of LOC116135546, EVM0005248
Leads to: step 2

(2) Xylulokinase
Inputs: ATP + D-xylulose
Outputs: ADP + D-xylulose 5-phosphate + H+
Location: cytosol
Catalysed by: xylulokinase, D-xylulokinase activity (EC 2.7.1.17)
Where:
  xylulokinase = any of Homologues of FGGY family of carbohydrate kinases (LOC_OS07G44660), Homologues of phosphotransferase (LOC_Os12g43664)
  Homologues of FGGY family of carbohydrate kinases (LOC_OS07G44660) = any of LOC116111365, LOC116135292
  Homologues of phosphotransferase (LOC_Os12g43664) = any of LOC116111365, LOC116135292

Participating genes (4): EVM0005248, LOC116111365, LOC116135292, LOC116135546